Siroheme biosynthesis in Desulfuromonas acetoxidans DSM 684

Class: Porphyrin-containing compound metabolism. Proteins placed by automatic annotation (unreviewed entries).

Sub-pathway: sirohydrochlorin from precorrin-2
Step 1 of 1: precorrin-2 dehydrogenase (EC 1.3.1.76). Genes: Dace_0049 (Q1JVC3)
  precorrin-2 + NAD(+) = sirohydrochlorin + NADH + 2 H(+) [RHEA:15613]

Not placed at a step:
Member: corrinoid adenosyltransferase (EC 2.5.1.17). Genes: Dace_2462 (Q1JZY0)
  2 cob(II)yrinate a,c diamide + reduced [electron-transfer flavoprotein] + 2 ATP = 2 adenosylcob(III)yrinate a,c-diamide + 2 triphosphate + oxidized [electron-transfer flavoprotein] + 3 H(+) [RHEA:11528]
  2 cob(II)alamin + reduced [electron-transfer flavoprotein] + 2 ATP = 2 adenosylcob(III)alamin + 2 triphosphate + oxidized [electron-transfer flavoprotein] + 3 H(+) [RHEA:28671]
